fatty acid biosynthesis initiation I in Dictyota dichotoma
Subsystem of 16bestgem Dictyota dichotoma MALE, a genome-scale metabolic model of Dictyota dichotoma. It holds 3 reactions and 14 genes.

reaction | equation | compartment | EC | gene rule | PMID
RXN0-5055 | acetyl-CoA + a [carboxyl-carrier protein dimer]-N6-carboxybiotinyl-L-lysine -> malonyl-CoA + a [biotin carboxyl-carrier-protein dimer]-N6-biotinyl-L-lysine | cytosol | - | (D_dichotoma_M_contig945_20169_1) or (D_dichotoma_M_contig144_3226_1) or (D_dichotoma_M_contig1757_5070_1) or (D_dichotoma_M_contig275_9482_1) or (D_dichotoma_M_contig2581_8892_1) or (D_dichotoma_M_contig961_20333_1) or (D_dichotoma_M_contig2075_6722_1) or (D_dichotoma_M_contig9_19742_1) or (D_dichotoma_M_contig1301_2343_1) or (D_dichotoma_M_contig1190_1543_1) or (D_dichotoma_M_contig1757_5070_1 and D_dichotoma_M_contig144_3226_1) or (D_dichotoma_M_contig2298_7747_1) or (D_dichotoma_M_contig24_8181_1) | -
malonyl-ACP:[acyl-carrier-protein] transferase | malonyl-CoA + a soluble [acyl-carrier protein] -> CoA + a malonyl-[acp] | cytosol | - | D_dichotoma_M_contig463_14566_1 | -
beta-ketoacyl-ACP synthase (2) | acetyl-CoA + a malonyl-[acp] + H+ -> an acetoacetyl-[acp] + CoA + CO2 | cytosol | - | D_dichotoma_M_contig1192_1554_1 | -

Genes: D_dichotoma_M_contig1192_1554_1, D_dichotoma_M_contig463_14566_1, D_dichotoma_M_contig945_20169_1, D_dichotoma_M_contig144_3226_1, D_dichotoma_M_contig1757_5070_1, D_dichotoma_M_contig275_9482_1, D_dichotoma_M_contig2581_8892_1, D_dichotoma_M_contig961_20333_1, D_dichotoma_M_contig2075_6722_1, D_dichotoma_M_contig9_19742_1, D_dichotoma_M_contig1301_2343_1, D_dichotoma_M_contig1190_1543_1, D_dichotoma_M_contig2298_7747_1, D_dichotoma_M_contig24_8181_1